EMBL GEMs Corynebacterium fournierii Marseille P2948: Galactose metabolism
Organism: Corynebacterium fournierii Marseille P2948
3 reactions and 1 gene.
The model file names no subsystems; reactions are grouped by the subsystem or pathway that their identifiers have in BiGG, VMH, KEGG or MetaCyc, so a group may be only a fragment of its pathway.

reaction | equation | compartment | EC | gene rule | PMID
GALT: Galactose 1 phosphate uridylyltransferase | Alpha-D-Galactose 1-phosphate + H+ + UTP <-> Diphosphate + UDPgalactose | cytosol | 2.7.7.64 | WP_085958516.1 | -
GLCAASE3: Beta-glucuronidase (tryptophanyl) | H2O + Tryptophanyl-beta-D-glucuronide -> D-Glucuronate + H+ + L-Tryptophan | cytosol | - | - | -
GLCURT: Glucuronosyltransferase (tryptophanyl) | L-Tryptophan + UDP-D-glucuronate <-> UDP + Tryptophanyl-beta-D-glucuronide | cytosol | - | - | -